# Other glycan degradation - Sphingomonas nostoxanthinifaciens
KEGG pathway snos00511
Organism: Sphingomonas nostoxanthinifaciens (Prokaryotes > Bacteria > Alphaproteobacteria > Sphingomonas)
Projected from a reference pathway through KEGG orthologs, so not all of it need apply to this organism.
Only part of this genome's gene assignments is listed here.
Class: Metabolism > Glycan biosynthesis and metabolism

[Genes]
* K8P63_11650: DUF4982 domain-containing protein [K01190; EC 3.2.1.23]
* K8P63_03315: hypothetical protein [K01201; EC 3.2.1.45]
